# Thhalv10017073m.g targets

Organism: Eutrema salsugineum
Source: PlantRegMap
Method: promoter motif matches that lie in conserved elements or pass the FunTFBS conservation filter

Targets with a functional binding site (FunTFBS) (219):
Thhalv10023299m.g, Thhalv10010700m.g, Thhalv10000943m.g, Thhalv10021887m.g, Thhalv10019631m.g, Thhalv10017252m.g, Thhalv10015090m.g, Thhalv10013761m.g, Thhalv10020200m.g, Thhalv10007294m.g, Thhalv10009436m.g, Thhalv10002411m.g, Thhalv10006746m.g, Thhalv10018404m.g, Thhalv10011067m.g, Thhalv10023328m.g, Thhalv10021734m.g, Thhalv10019230m.g, Thhalv10000221m.g, Thhalv10003673m.g, Thhalv10013195m.g, Thhalv10018923m.g, Thhalv10017177m.g, Thhalv10007232m.g, Thhalv10007924m.g,
Thhalv10018711m.g, Thhalv10020660m.g, Thhalv10019334m.g, Thhalv10011254m.g, Thhalv10022652m.g, Thhalv10005960m.g, Thhalv10024532m.g, Thhalv10003805m.g, Thhalv10011152m.g, Thhalv10027319m.g, Thhalv10028899m.g, Thhalv10024490m.g, Thhalv10028553m.g, Thhalv10005606m.g, Thhalv10022316m.g, Thhalv10016263m.g, Thhalv10018224m.g, Thhalv10017217m.g, Thhalv10007360m.g, Thhalv10020584m.g, Thhalv10020015m.g, Thhalv10028840m.g, Thhalv10002468m.g, Thhalv10011277m.g, Thhalv10004095m.g,
Thhalv10002018m.g, Thhalv10024663m.g, Thhalv10019824m.g, Thhalv10012633m.g, Thhalv10021197m.g, Thhalv10016073m.g, Thhalv10024394m.g, Thhalv10023455m.g, Thhalv10001488m.g, Thhalv10011551m.g, Thhalv10016819m.g, Thhalv10006523m.g, Thhalv10015417m.g, Thhalv10013777m.g, Thhalv10002135m.g, Thhalv10025764m.g, Thhalv10012033m.g, Thhalv10022201m.g, Thhalv10009172m.g, Thhalv10010298m.g, Thhalv10006937m.g, Thhalv10023006m.g, Thhalv10000920m.g, Thhalv10001936m.g, Thhalv10028418m.g,
Thhalv10017079m.g, Thhalv10005806m.g, Thhalv10008369m.g, Thhalv10001019m.g, Thhalv10020220m.g, Thhalv10026069m.g, Thhalv10003905m.g, Thhalv10012451m.g, Thhalv10014980m.g, Thhalv10014150m.g, Thhalv10012237m.g, Thhalv10017484m.g, Thhalv10024413m.g, Thhalv10029063m.g, Thhalv10002514m.g, Thhalv10022246m.g, Thhalv10010333m.g, Thhalv10019277m.g, Thhalv10009340m.g, Thhalv10010559m.g, Thhalv10001343m.g, Thhalv10023394m.g, Thhalv10013289m.g, Thhalv10023199m.g, Thhalv10013441m.g,
Thhalv10024637m.g, Thhalv10000739m.g, Thhalv10023633m.g, Thhalv10011373m.g, Thhalv10021141m.g, Thhalv10004984m.g, Thhalv10004130m.g, Thhalv10000260m.g, Thhalv10010108m.g, Thhalv10008830m.g, Thhalv10000838m.g, Thhalv10014662m.g, Thhalv10006788m.g, Thhalv10025193m.g, Thhalv10021129m.g, Thhalv10003629m.g, Thhalv10029033m.g, Thhalv10005777m.g, Thhalv10025895m.g, Thhalv10016719m.g, Thhalv10008112m.g, Thhalv10004127m.g, Thhalv10021696m.g, Thhalv10003508m.g, Thhalv10014534m.g,
Thhalv10003553m.g, Thhalv10014834m.g, Thhalv10023083m.g, Thhalv10025288m.g, Thhalv10014054m.g, Thhalv10005896m.g, Thhalv10020390m.g, Thhalv10013842m.g, Thhalv10017127m.g, Thhalv10015987m.g, Thhalv10027356m.g, Thhalv10005588m.g, Thhalv10016774m.g, Thhalv10017822m.g, Thhalv10005280m.g, Thhalv10008226m.g, Thhalv10009035m.g, Thhalv10012771m.g, Thhalv10005289m.g, Thhalv10028197m.g, Thhalv10018129m.g, Thhalv10019131m.g, Thhalv10005992m.g, Thhalv10000051m.g, Thhalv10017287m.g,
Thhalv10005112m.g, Thhalv10010227m.g, Thhalv10011901m.g, Thhalv10000176m.g, Thhalv10029147m.g, Thhalv10007556m.g, Thhalv10003310m.g, Thhalv10016856m.g, Thhalv10028711m.g, Thhalv10020937m.g, Thhalv10014152m.g, Thhalv10007876m.g, Thhalv10000853m.g, Thhalv10018307m.g, Thhalv10018745m.g, Thhalv10026448m.g, Thhalv10006752m.g, Thhalv10001078m.g, Thhalv10011323m.g, Thhalv10007927m.g, Thhalv10027579m.g, Thhalv10004831m.g, Thhalv10024628m.g, Thhalv10004197m.g, Thhalv10023202m.g,
Thhalv10018098m.g, Thhalv10025562m.g, Thhalv10010675m.g, Thhalv10000453m.g, Thhalv10022589m.g, Thhalv10014432m.g, Thhalv10019863m.g, Thhalv10001313m.g, Thhalv10018124m.g, Thhalv10010133m.g, Thhalv10010182m.g, Thhalv10010589m.g, Thhalv10011229m.g, Thhalv10021117m.g, Thhalv10016049m.g, Thhalv10011291m.g, Thhalv10009070m.g, Thhalv10017846m.g, Thhalv10004002m.g, Thhalv10004409m.g, Thhalv10019588m.g, Thhalv10029163m.g, Thhalv10012416m.g, Thhalv10012194m.g, Thhalv10021296m.g,
Thhalv10015325m.g, Thhalv10018817m.g, Thhalv10012715m.g, Thhalv10005042m.g, Thhalv10016338m.g, Thhalv10006926m.g, Thhalv10011900m.g, Thhalv10026187m.g, Thhalv10011512m.g, Thhalv10003186m.g, Thhalv10028744m.g, Thhalv10018554m.g, Thhalv10020316m.g, Thhalv10017869m.g, Thhalv10012545m.g, Thhalv10004496m.g, Thhalv10015792m.g, Thhalv10006149m.g, Thhalv10025657m.g

Targets with a motif in a conserved element (920):
Thhalv10000050m.g, Thhalv10000058m.g, Thhalv10000137m.g, Thhalv10000163m.g, Thhalv10000197m.g, Thhalv10000252m.g, Thhalv10000269m.g, Thhalv10000275m.g, Thhalv10000297m.g, Thhalv10000300m.g, Thhalv10000314m.g, Thhalv10000318m.g, Thhalv10000326m.g, Thhalv10000409m.g, Thhalv10000560m.g, Thhalv10000578m.g, Thhalv10000754m.g, Thhalv10000852m.g, Thhalv10000857m.g, Thhalv10001007m.g, Thhalv10001087m.g, Thhalv10001283m.g, Thhalv10001293m.g, Thhalv10001294m.g, Thhalv10001303m.g,
Thhalv10001308m.g, Thhalv10001314m.g, Thhalv10001319m.g, Thhalv10001359m.g, Thhalv10001388m.g, Thhalv10001415m.g, Thhalv10001421m.g, Thhalv10001427m.g, Thhalv10001435m.g, Thhalv10001455m.g, Thhalv10001457m.g, Thhalv10001462m.g, Thhalv10001493m.g, Thhalv10001503m.g, Thhalv10001551m.g, Thhalv10001611m.g, Thhalv10001638m.g, Thhalv10001667m.g, Thhalv10001716m.g, Thhalv10001733m.g, Thhalv10001749m.g, Thhalv10001762m.g, Thhalv10001778m.g, Thhalv10001791m.g, Thhalv10001804m.g,
Thhalv10001825m.g, Thhalv10001876m.g, Thhalv10001927m.g, Thhalv10001964m.g, Thhalv10001971m.g, Thhalv10002122m.g, Thhalv10002159m.g, Thhalv10002172m.g, Thhalv10002280m.g, Thhalv10002382m.g, Thhalv10002403m.g, Thhalv10002433m.g, Thhalv10002434m.g, Thhalv10002440m.g, Thhalv10002449m.g, Thhalv10002490m.g, Thhalv10002492m.g, Thhalv10002495m.g, Thhalv10002506m.g, Thhalv10002579m.g, Thhalv10002595m.g, Thhalv10002672m.g, Thhalv10002675m.g, Thhalv10002682m.g, Thhalv10002719m.g,
Thhalv10002722m.g, Thhalv10002944m.g, Thhalv10002991m.g, Thhalv10003129m.g, Thhalv10003154m.g, Thhalv10003166m.g, Thhalv10003193m.g, Thhalv10003252m.g, Thhalv10003262m.g, Thhalv10003281m.g, Thhalv10003294m.g, Thhalv10003357m.g, Thhalv10003396m.g, Thhalv10003555m.g, Thhalv10003556m.g, Thhalv10003585m.g, Thhalv10003618m.g, Thhalv10003672m.g, Thhalv10003682m.g, Thhalv10003706m.g, Thhalv10003711m.g, Thhalv10003720m.g, Thhalv10003765m.g, Thhalv10003780m.g, Thhalv10003791m.g,
Thhalv10003796m.g, Thhalv10003838m.g, Thhalv10003843m.g, Thhalv10003853m.g, Thhalv10003869m.g, Thhalv10003992m.g, Thhalv10004006m.g, Thhalv10004031m.g, Thhalv10004098m.g, Thhalv10004137m.g, Thhalv10004138m.g, Thhalv10004144m.g, Thhalv10004147m.g, Thhalv10004208m.g, Thhalv10004267m.g, Thhalv10004293m.g, Thhalv10004348m.g, Thhalv10004358m.g, Thhalv10004401m.g, Thhalv10004404m.g, Thhalv10004427m.g, Thhalv10004481m.g, Thhalv10004582m.g, Thhalv10004678m.g, Thhalv10004703m.g,
Thhalv10004757m.g, Thhalv10004794m.g, Thhalv10004844m.g, Thhalv10004852m.g, Thhalv10004891m.g, Thhalv10004956m.g, Thhalv10004975m.g, Thhalv10004987m.g, Thhalv10004994m.g, Thhalv10005016m.g, Thhalv10005022m.g, Thhalv10005089m.g, Thhalv10005114m.g, Thhalv10005184m.g, Thhalv10005188m.g, Thhalv10005191m.g, Thhalv10005239m.g, Thhalv10005256m.g, Thhalv10005309m.g, Thhalv10005320m.g, Thhalv10005335m.g, Thhalv10005373m.g, Thhalv10005407m.g, Thhalv10005448m.g, Thhalv10005471m.g,
Thhalv10005495m.g, Thhalv10005524m.g, Thhalv10005590m.g, Thhalv10005642m.g, Thhalv10005645m.g, Thhalv10005655m.g, Thhalv10005715m.g, Thhalv10005734m.g, Thhalv10005761m.g, Thhalv10005797m.g, Thhalv10005800m.g, Thhalv10005828m.g, Thhalv10005837m.g, Thhalv10005852m.g, Thhalv10005874m.g, Thhalv10005879m.g, Thhalv10005906m.g, Thhalv10005954m.g, Thhalv10006009m.g, Thhalv10006034m.g, Thhalv10006051m.g, Thhalv10006052m.g, Thhalv10006060m.g, Thhalv10006095m.g, Thhalv10006096m.g,
Thhalv10006101m.g, Thhalv10006150m.g, Thhalv10006151m.g, Thhalv10006234m.g, Thhalv10006276m.g, Thhalv10006323m.g, Thhalv10006361m.g, Thhalv10006364m.g, Thhalv10006434m.g, Thhalv10006436m.g, Thhalv10006440m.g, Thhalv10006483m.g, Thhalv10006499m.g, Thhalv10006502m.g, Thhalv10006535m.g, Thhalv10006552m.g, Thhalv10006570m.g, Thhalv10006579m.g, Thhalv10006597m.g, Thhalv10006601m.g, Thhalv10006616m.g, Thhalv10006638m.g, Thhalv10006695m.g, Thhalv10006702m.g, Thhalv10006730m.g,
Thhalv10006765m.g, Thhalv10006844m.g, Thhalv10006867m.g, Thhalv10006912m.g, Thhalv10006947m.g, Thhalv10007021m.g, Thhalv10007047m.g, Thhalv10007051m.g, Thhalv10007073m.g, Thhalv10007091m.g, Thhalv10007104m.g, Thhalv10007193m.g, Thhalv10007217m.g, Thhalv10007219m.g, Thhalv10007287m.g, Thhalv10007358m.g, Thhalv10007383m.g, Thhalv10007440m.g, Thhalv10007446m.g, Thhalv10007517m.g, Thhalv10007540m.g, Thhalv10007545m.g, Thhalv10007575m.g, Thhalv10007576m.g, Thhalv10007582m.g,
Thhalv10007608m.g, Thhalv10007614m.g, Thhalv10007644m.g, Thhalv10007705m.g, Thhalv10007707m.g, Thhalv10007716m.g, Thhalv10007724m.g, Thhalv10007725m.g, Thhalv10007731m.g, Thhalv10007735m.g, Thhalv10007754m.g, Thhalv10007776m.g, Thhalv10007847m.g, Thhalv10007861m.g, Thhalv10007884m.g, Thhalv10007899m.g, Thhalv10007952m.g, Thhalv10007965m.g, Thhalv10007966m.g, Thhalv10008133m.g, Thhalv10008138m.g, Thhalv10008141m.g, Thhalv10008166m.g, Thhalv10008201m.g, Thhalv10008208m.g,
Thhalv10008245m.g, Thhalv10008281m.g, Thhalv10008300m.g, Thhalv10008323m.g, Thhalv10008373m.g, Thhalv10008417m.g, Thhalv10008452m.g, Thhalv10008472m.g, Thhalv10008490m.g, Thhalv10008558m.g, Thhalv10008595m.g, Thhalv10008642m.g, Thhalv10008650m.g, Thhalv10008651m.g, Thhalv10008668m.g, Thhalv10008683m.g, Thhalv10008688m.g, Thhalv10008690m.g, Thhalv10008707m.g, Thhalv10008752m.g, Thhalv10008823m.g, Thhalv10008846m.g, Thhalv10008859m.g, Thhalv10008868m.g, Thhalv10008888m.g,
Thhalv10008904m.g, Thhalv10008907m.g, Thhalv10008932m.g, Thhalv10008938m.g, Thhalv10008970m.g, Thhalv10008973m.g, Thhalv10008976m.g, Thhalv10009015m.g, Thhalv10009016m.g, Thhalv10009033m.g, Thhalv10009050m.g, Thhalv10009075m.g, Thhalv10009078m.g, Thhalv10009096m.g, Thhalv10009117m.g, Thhalv10009123m.g, Thhalv10009143m.g, Thhalv10009144m.g, Thhalv10009195m.g, Thhalv10009257m.g, Thhalv10009379m.g, Thhalv10009418m.g, Thhalv10009421m.g, Thhalv10009443m.g, Thhalv10009477m.g,
Thhalv10009520m.g, Thhalv10009525m.g, Thhalv10009604m.g, Thhalv10009631m.g, Thhalv10009644m.g, Thhalv10009649m.g, Thhalv10009659m.g, Thhalv10009671m.g, Thhalv10009681m.g, Thhalv10009682m.g, Thhalv10009824m.g, Thhalv10009825m.g, Thhalv10009828m.g, Thhalv10009838m.g, Thhalv10009847m.g, Thhalv10009861m.g, Thhalv10009868m.g, Thhalv10009985m.g, Thhalv10009998m.g, Thhalv10010015m.g, Thhalv10010026m.g, Thhalv10010059m.g, Thhalv10010065m.g, Thhalv10010115m.g, Thhalv10010160m.g,
Thhalv10010225m.g, Thhalv10010243m.g, Thhalv10010282m.g, Thhalv10010305m.g, Thhalv10010337m.g, Thhalv10010344m.g, Thhalv10010367m.g, Thhalv10010448m.g, Thhalv10010460m.g, Thhalv10010523m.g, Thhalv10010548m.g, Thhalv10010581m.g, Thhalv10010760m.g, Thhalv10010779m.g, Thhalv10010838m.g, Thhalv10010849m.g, Thhalv10010914m.g, Thhalv10010952m.g, Thhalv10010981m.g, Thhalv10010989m.g, Thhalv10011023m.g, Thhalv10011054m.g, Thhalv10011061m.g, Thhalv10011065m.g, Thhalv10011161m.g,
Thhalv10011171m.g, Thhalv10011177m.g, Thhalv10011292m.g, Thhalv10011303m.g, Thhalv10011327m.g, Thhalv10011377m.g, Thhalv10011392m.g, Thhalv10011415m.g, Thhalv10011480m.g, Thhalv10011527m.g, Thhalv10011531m.g, Thhalv10011534m.g, Thhalv10011541m.g, Thhalv10011644m.g, Thhalv10011771m.g, Thhalv10011792m.g, Thhalv10011800m.g, Thhalv10011803m.g, Thhalv10011891m.g, Thhalv10012137m.g, Thhalv10012251m.g, Thhalv10012288m.g, Thhalv10012329m.g, Thhalv10012368m.g, Thhalv10012374m.g,
Thhalv10012478m.g, Thhalv10012488m.g, Thhalv10012499m.g, Thhalv10012516m.g, Thhalv10012522m.g, Thhalv10012538m.g, Thhalv10012552m.g, Thhalv10012609m.g, Thhalv10012621m.g, Thhalv10012623m.g, Thhalv10012677m.g, Thhalv10012679m.g, Thhalv10012711m.g, Thhalv10012734m.g, Thhalv10012750m.g, Thhalv10012753m.g, Thhalv10012777m.g, Thhalv10012783m.g, Thhalv10012803m.g, Thhalv10012806m.g, Thhalv10012813m.g, Thhalv10012905m.g, Thhalv10012942m.g, Thhalv10012953m.g, Thhalv10012970m.g,
Thhalv10013050m.g, Thhalv10013079m.g, Thhalv10013155m.g, Thhalv10013206m.g, Thhalv10013311m.g, Thhalv10013334m.g, Thhalv10013477m.g, Thhalv10013484m.g, Thhalv10013493m.g, Thhalv10013569m.g, Thhalv10013571m.g, Thhalv10013615m.g, Thhalv10013735m.g, Thhalv10013757m.g, Thhalv10013798m.g, Thhalv10013805m.g, Thhalv10013851m.g, Thhalv10013866m.g, Thhalv10013872m.g, Thhalv10013906m.g, Thhalv10013921m.g, Thhalv10013967m.g, Thhalv10013969m.g, Thhalv10013990m.g, Thhalv10014006m.g,
Thhalv10014049m.g, Thhalv10014122m.g, Thhalv10014140m.g, Thhalv10014142m.g, Thhalv10014193m.g, Thhalv10014227m.g, Thhalv10014392m.g, Thhalv10014409m.g, Thhalv10014547m.g, Thhalv10014581m.g, Thhalv10014588m.g, Thhalv10014592m.g, Thhalv10014640m.g, Thhalv10014677m.g, Thhalv10014773m.g, Thhalv10014787m.g, Thhalv10014813m.g, Thhalv10014828m.g, Thhalv10014833m.g, Thhalv10014835m.g, Thhalv10014862m.g, Thhalv10014875m.g, Thhalv10014958m.g, Thhalv10014968m.g, Thhalv10014978m.g,
Thhalv10014999m.g, Thhalv10015010m.g, Thhalv10015067m.g, Thhalv10015079m.g, Thhalv10015103m.g, Thhalv10015166m.g, Thhalv10015229m.g, Thhalv10015261m.g, Thhalv10015291m.g, Thhalv10015306m.g, Thhalv10015320m.g, Thhalv10015335m.g, Thhalv10015395m.g, Thhalv10015444m.g, Thhalv10015471m.g, Thhalv10015601m.g, Thhalv10015733m.g, Thhalv10015745m.g, Thhalv10015791m.g, Thhalv10015798m.g, Thhalv10015802m.g, Thhalv10015850m.g, Thhalv10015969m.g, Thhalv10016015m.g, Thhalv10016066m.g,
Thhalv10016081m.g, Thhalv10016082m.g, Thhalv10016083m.g, Thhalv10016089m.g, Thhalv10016090m.g, Thhalv10016100m.g, Thhalv10016101m.g, Thhalv10016125m.g, Thhalv10016134m.g, Thhalv10016138m.g, Thhalv10016146m.g, Thhalv10016170m.g, Thhalv10016171m.g, Thhalv10016179m.g, Thhalv10016190m.g, Thhalv10016241m.g, Thhalv10016248m.g, Thhalv10016252m.g, Thhalv10016271m.g, Thhalv10016286m.g, Thhalv10016293m.g, Thhalv10016348m.g, Thhalv10016362m.g, Thhalv10016386m.g, Thhalv10016393m.g,
Thhalv10016407m.g, Thhalv10016442m.g, Thhalv10016481m.g, Thhalv10016484m.g, Thhalv10016486m.g, Thhalv10016489m.g, Thhalv10016518m.g, Thhalv10016533m.g, Thhalv10016555m.g, Thhalv10016596m.g, Thhalv10016654m.g, Thhalv10016662m.g, Thhalv10016686m.g, Thhalv10016771m.g, Thhalv10016807m.g, Thhalv10016847m.g, Thhalv10016859m.g, Thhalv10016863m.g, Thhalv10016950m.g, Thhalv10016966m.g, Thhalv10016967m.g, Thhalv10017000m.g, Thhalv10017014m.g, Thhalv10017068m.g, Thhalv10017070m.g,
Thhalv10017095m.g, Thhalv10017135m.g, Thhalv10017191m.g, Thhalv10017274m.g, Thhalv10017282m.g, Thhalv10017298m.g, Thhalv10017326m.g, Thhalv10017389m.g, Thhalv10017475m.g, Thhalv10017635m.g, Thhalv10017647m.g, Thhalv10017727m.g, Thhalv10017783m.g, Thhalv10017865m.g, Thhalv10017882m.g, Thhalv10017892m.g, Thhalv10017983m.g, Thhalv10018007m.g, Thhalv10018026m.g, Thhalv10018096m.g, Thhalv10018104m.g, Thhalv10018125m.g, Thhalv10018132m.g, Thhalv10018146m.g, Thhalv10018151m.g,
Thhalv10018180m.g, Thhalv10018189m.g, Thhalv10018229m.g, Thhalv10018241m.g, Thhalv10018244m.g, Thhalv10018267m.g, Thhalv10018269m.g, Thhalv10018287m.g, Thhalv10018303m.g, Thhalv10018306m.g, Thhalv10018319m.g, Thhalv10018320m.g, Thhalv10018351m.g, Thhalv10018358m.g, Thhalv10018360m.g, Thhalv10018370m.g, Thhalv10018375m.g, Thhalv10018379m.g, Thhalv10018396m.g, Thhalv10018443m.g, Thhalv10018479m.g, Thhalv10018494m.g, Thhalv10018541m.g, Thhalv10018552m.g, Thhalv10018564m.g,
Thhalv10018629m.g, Thhalv10018649m.g, Thhalv10018721m.g, Thhalv10018762m.g, Thhalv10018777m.g, Thhalv10018802m.g, Thhalv10018841m.g, Thhalv10018913m.g, Thhalv10018937m.g, Thhalv10018950m.g, Thhalv10018951m.g, Thhalv10018974m.g, Thhalv10018989m.g, Thhalv10018990m.g, Thhalv10018994m.g, Thhalv10019108m.g, Thhalv10019274m.g, Thhalv10019297m.g, Thhalv10019410m.g, Thhalv10019434m.g, Thhalv10019447m.g, Thhalv10019531m.g, Thhalv10019538m.g, Thhalv10019633m.g, Thhalv10019690m.g,
Thhalv10019779m.g, Thhalv10019792m.g, Thhalv10019826m.g, Thhalv10019840m.g, Thhalv10019862m.g, Thhalv10019881m.g, Thhalv10019943m.g, Thhalv10019976m.g, Thhalv10019986m.g, Thhalv10020013m.g, Thhalv10020072m.g, Thhalv10020073m.g, Thhalv10020098m.g, Thhalv10020101m.g, Thhalv10020102m.g, Thhalv10020149m.g, Thhalv10020154m.g, Thhalv10020176m.g, Thhalv10020187m.g, Thhalv10020199m.g, Thhalv10020222m.g, Thhalv10020293m.g, Thhalv10020371m.g, Thhalv10020389m.g, Thhalv10020400m.g,
Thhalv10020417m.g, Thhalv10020559m.g, Thhalv10020633m.g, Thhalv10020636m.g, Thhalv10020682m.g, Thhalv10020683m.g, Thhalv10020690m.g, Thhalv10020692m.g, Thhalv10020720m.g, Thhalv10020724m.g, Thhalv10020730m.g, Thhalv10020769m.g, Thhalv10020798m.g, Thhalv10020803m.g, Thhalv10020828m.g, Thhalv10020858m.g, Thhalv10020901m.g, Thhalv10020955m.g, Thhalv10021116m.g, Thhalv10021142m.g, Thhalv10021157m.g, Thhalv10021179m.g, Thhalv10021184m.g, Thhalv10021215m.g, Thhalv10021218m.g,
Thhalv10021229m.g, Thhalv10021263m.g, Thhalv10021264m.g, Thhalv10021284m.g, Thhalv10021320m.g, Thhalv10021345m.g, Thhalv10021359m.g, Thhalv10021375m.g, Thhalv10021380m.g, Thhalv10021391m.g, Thhalv10021394m.g, Thhalv10021412m.g, Thhalv10021414m.g, Thhalv10021434m.g, Thhalv10021494m.g, Thhalv10021515m.g, Thhalv10021526m.g, Thhalv10021543m.g, Thhalv10021544m.g, Thhalv10021563m.g, Thhalv10021632m.g, Thhalv10021634m.g, Thhalv10021642m.g, Thhalv10021648m.g, Thhalv10021673m.g,
Thhalv10021679m.g, Thhalv10021810m.g, Thhalv10021865m.g, Thhalv10021931m.g, Thhalv10021940m.g, Thhalv10021941m.g, Thhalv10022004m.g, Thhalv10022018m.g, Thhalv10022038m.g, Thhalv10022040m.g, Thhalv10022131m.g, Thhalv10022158m.g, Thhalv10022164m.g, Thhalv10022204m.g, Thhalv10022232m.g, Thhalv10022236m.g, Thhalv10022294m.g, Thhalv10022333m.g, Thhalv10022353m.g, Thhalv10022387m.g, Thhalv10022432m.g, Thhalv10022443m.g, Thhalv10022525m.g, Thhalv10022547m.g, Thhalv10022574m.g,
Thhalv10022575m.g, Thhalv10022581m.g, Thhalv10022585m.g, Thhalv10022586m.g, Thhalv10022704m.g, Thhalv10022716m.g, Thhalv10022727m.g, Thhalv10022749m.g, Thhalv10022776m.g, Thhalv10022803m.g, Thhalv10022812m.g, Thhalv10022822m.g, Thhalv10022831m.g, Thhalv10022832m.g, Thhalv10022904m.g, Thhalv10022940m.g, Thhalv10023031m.g, Thhalv10023186m.g, Thhalv10023240m.g, Thhalv10023302m.g, Thhalv10023389m.g, Thhalv10023405m.g, Thhalv10023456m.g, Thhalv10023525m.g, Thhalv10023592m.g,
Thhalv10023594m.g, Thhalv10023612m.g, Thhalv10023617m.g, Thhalv10023629m.g, Thhalv10023739m.g, Thhalv10023760m.g, Thhalv10023768m.g, Thhalv10023777m.g, Thhalv10023826m.g, Thhalv10023843m.g, Thhalv10023869m.g, Thhalv10023872m.g, Thhalv10023899m.g, Thhalv10023967m.g, Thhalv10024004m.g, Thhalv10024122m.g, Thhalv10024185m.g, Thhalv10024189m.g, Thhalv10024215m.g, Thhalv10024228m.g, Thhalv10024235m.g, Thhalv10024246m.g, Thhalv10024250m.g, Thhalv10024252m.g, Thhalv10024261m.g,
Thhalv10024270m.g, Thhalv10024360m.g, Thhalv10024374m.g, Thhalv10024377m.g, Thhalv10024421m.g, Thhalv10024450m.g, Thhalv10024455m.g, Thhalv10024475m.g, Thhalv10024552m.g, Thhalv10024569m.g, Thhalv10024574m.g, Thhalv10024576m.g, Thhalv10024580m.g, Thhalv10024609m.g, Thhalv10024627m.g, Thhalv10024634m.g, Thhalv10024708m.g, Thhalv10024709m.g, Thhalv10024738m.g, Thhalv10024744m.g, Thhalv10024746m.g, Thhalv10024769m.g, Thhalv10024821m.g, Thhalv10024864m.g, Thhalv10024897m.g,
Thhalv10024903m.g, Thhalv10024937m.g, Thhalv10025027m.g, Thhalv10025035m.g, Thhalv10025092m.g, Thhalv10025120m.g, Thhalv10025164m.g, Thhalv10025248m.g, Thhalv10025263m.g, Thhalv10025266m.g, Thhalv10025276m.g, Thhalv10025344m.g, Thhalv10025348m.g, Thhalv10025350m.g, Thhalv10025541m.g, Thhalv10025686m.g, Thhalv10025691m.g, Thhalv10025731m.g, Thhalv10025747m.g, Thhalv10025795m.g, Thhalv10025800m.g, Thhalv10025816m.g, Thhalv10025826m.g, Thhalv10025847m.g, Thhalv10025855m.g,
Thhalv10025887m.g, Thhalv10025946m.g, Thhalv10025966m.g, Thhalv10025985m.g, Thhalv10025993m.g, Thhalv10026034m.g, Thhalv10026039m.g, Thhalv10026093m.g, Thhalv10026095m.g, Thhalv10026097m.g, Thhalv10026132m.g, Thhalv10026162m.g, Thhalv10026170m.g, Thhalv10026250m.g, Thhalv10026260m.g, Thhalv10026272m.g, Thhalv10026325m.g, Thhalv10026328m.g, Thhalv10026361m.g, Thhalv10026362m.g, Thhalv10026366m.g, Thhalv10026375m.g, Thhalv10026445m.g, Thhalv10026462m.g, Thhalv10026472m.g,
Thhalv10026548m.g, Thhalv10026569m.g, Thhalv10026572m.g, Thhalv10026581m.g, Thhalv10026587m.g, Thhalv10026630m.g, Thhalv10026784m.g, Thhalv10026791m.g, Thhalv10026939m.g, Thhalv10026942m.g, Thhalv10026959m.g, Thhalv10026968m.g, Thhalv10026969m.g, Thhalv10027047m.g, Thhalv10027059m.g, Thhalv10027072m.g, Thhalv10027131m.g, Thhalv10027193m.g, Thhalv10027199m.g, Thhalv10027216m.g, Thhalv10027247m.g, Thhalv10027281m.g, Thhalv10027320m.g, Thhalv10027454m.g, Thhalv10027488m.g,
Thhalv10027503m.g, Thhalv10027549m.g, Thhalv10027572m.g, Thhalv10027581m.g, Thhalv10027589m.g, Thhalv10027662m.g, Thhalv10027728m.g, Thhalv10027729m.g, Thhalv10027738m.g, Thhalv10027784m.g, Thhalv10027814m.g, Thhalv10027845m.g, Thhalv10027846m.g, Thhalv10027858m.g, Thhalv10027870m.g, Thhalv10027886m.g, Thhalv10027899m.g, Thhalv10027958m.g, Thhalv10028031m.g, Thhalv10028166m.g, Thhalv10028274m.g, Thhalv10028294m.g, Thhalv10028342m.g, Thhalv10028349m.g, Thhalv10028364m.g,
Thhalv10028426m.g, Thhalv10028436m.g, Thhalv10028470m.g, Thhalv10028474m.g, Thhalv10028524m.g, Thhalv10028537m.g, Thhalv10028542m.g, Thhalv10028573m.g, Thhalv10028574m.g, Thhalv10028631m.g, Thhalv10028647m.g, Thhalv10028700m.g, Thhalv10028706m.g, Thhalv10028740m.g, Thhalv10028743m.g, Thhalv10028757m.g, Thhalv10028762m.g, Thhalv10028768m.g, Thhalv10028782m.g, Thhalv10028843m.g, Thhalv10028857m.g, Thhalv10028864m.g, Thhalv10028869m.g, Thhalv10028911m.g, Thhalv10028937m.g,
Thhalv10028983m.g, Thhalv10028990m.g, Thhalv10028993m.g, Thhalv10029017m.g, Thhalv10029022m.g, Thhalv10029049m.g, Thhalv10029076m.g, Thhalv10029135m.g, Thhalv10029189m.g, Thhalv10029272m.g, Thhalv10029275m.g, Thhalv10029315m.g, Thhalv10029319m.g, Thhalv10029403m.g, Thhalv10029407m.g, Thhalv10029458m.g, Thhalv10029466m.g, Thhalv10029502m.g, Thhalv10029527m.g, Thhalv10029529m.g
